Organism: Helianthus annuus
Source: MapMan bin assignment (PLAZA 5.0)

Nucleobase cation transporter (1):
HanXRQChr14g0432851

MapMan bin: Solute transport > carrier-mediated transport > APC superfamily > NCS-1 family
Identifier: 24.2.3.2
Parent bin: Solute transport > carrier-mediated transport > APC superfamily
Child terms with annotated genes: Solute transport > carrier-mediated transport > APC superfamily > NCS-1 family > nucleobase cation transporter (PLUTO) (1)
